Organism: Olea europaea
Source: MapMan bin assignment (PLAZA 5.0)

Genes assigned to this bin (93):
Oeu062195.1, Oeu038018.1, Oeu020739.1, Oeu047760.1, Oeu048005.1, Oeu027468.1, Oeu037315.1, Oeu013337.1, Oeu044216.1, Oeu032433.1, Oeu014896.2, Oeu059183.1, Oeu061400.1, Oeu054712.4, Oeu044242.3, Oeu049987.2, Oeu042677.1, Oeu046151.1, Oeu033274.1, Oeu027098.1, Oeu024140.1, Oeu025468.1, Oeu026678.1, Oeu054419.1, Oeu007291.1,
Oeu007032.1, Oeu062531.2, Oeu032042.1, Oeu016439.1, Oeu031080.1, Oeu008473.1, Oeu032112.1, Oeu033812.1, Oeu064834.1, Oeu012566.1, Oeu030419.1, Oeu035037.1, Oeu006686.1, Oeu032847.1, Oeu063654.1, Oeu053639.1, Oeu002037.1, Oeu021814.1, Oeu038442.2, Oeu032649.1, Oeu030596.1, Oeu049833.1, Oeu039193.1, Oeu034905.1, Oeu031096.1,
Oeu024476.1, Oeu056908.1, Oeu006685.1, Oeu038305.1, Oeu019969.1, Oeu044311.2, Oeu030595.1, Oeu056890.1, Oeu023589.1, Oeu052980.1, Oeu009222.1, Oeu012420.3, Oeu023263.1, Oeu046251.1, Oeu049463.1, Oeu022988.1, Oeu033308.1, Oeu005395.1, Oeu049343.1, Oeu000648.1, Oeu034446.1, Oeu036581.2, Oeu006053.1, Oeu002658.2, Oeu061329.1,
Oeu040621.1, Oeu023417.1, Oeu009250.1, Oeu061222.1, Oeu064765.1, Oeu040315.1, Oeu013716.1, Oeu024201.1, Oeu042496.1, Oeu040522.1, Oeu049834.1, Oeu025944.1, Oeu022850.1, Oeu037894.1, Oeu047761.1, Oeu055647.2, Oeu002963.1, Oeu020389.1

MapMan bin: RNA biosynthesis > transcriptional regulation > bZIP  transcription factor superfamily > transcription factor (bZIP)
Identifier: 15.5.4.1
Parent bin: RNA biosynthesis > transcriptional regulation > bZIP  transcription factor superfamily
